Synthesis of (16-20)-hydroxyeicosatetraenoic acids (HETE)

Organism: Rattus norvegicus
Source: Reactome R-RNO-2142816; GO: omega-hydroxylase P450 pathway (GO:0097267)

Inferred computationally, by protein orthology, from the curated human pathway; names of forms and residue numbers follow that pathway's proteins.

Parent pathway: Arachidonate metabolism

References, PMID: 10681399, 19244215

Steps (the source gives no order):

Reaction 1: Arachidonate is hydroxylated to 18-HETE by CYP(1)
Inputs: AA + H+ + O2 + NADPH
Outputs: NADP+ + H2O + 18-HETE
Compartment: endoplasmic reticulum lumen
Catalyst: CYP(1) [endoplasmic reticulum membrane], monooxygenase activity
Where:
  AA = arachidonate
  CYP(1) = any of CYP1A1, CYP1A2, CYP1B1
References, PMID: 15258110
Follows, from another pathway: PLA2G4A (cPLA2) hydrolyzes phosphatidylcholine (in phospho-PLA2 pathway)

Reaction 2: Arachidonate is hydroxylated to 17-HETE by CYP(1)
Inputs: AA + H+ + O2 + NADPH
Outputs: NADP+ + H2O + 17-HETE
Compartment: endoplasmic reticulum lumen
Catalyst: CYP(1) [endoplasmic reticulum membrane], monooxygenase activity
References, PMID: 15258110
Follows, from another pathway: PLA2G4A (cPLA2) hydrolyzes phosphatidylcholine (in phospho-PLA2 pathway)

Reaction 3: Arachidonate is hydroxylated to 16-HETE by CYP(1)
Inputs: AA + H+ + O2 + NADPH
Outputs: NADP+ + H2O + 16-HETE
Compartment: endoplasmic reticulum lumen
Catalyst: CYP(1) [endoplasmic reticulum membrane], monooxygenase activity
References, PMID: 15258110
Follows, from another pathway: PLA2G4A (cPLA2) hydrolyzes phosphatidylcholine (in phospho-PLA2 pathway)

Reaction 4: Arachidonate is hydroxylated to 20-HETE by CYP(3)
Inputs: AA + H+ + O2 + NADPH
Outputs: NADP+ + H2O + 20-HETE
Compartment: endoplasmic reticulum lumen
Catalyst: CYP(3) [endoplasmic reticulum membrane], monooxygenase activity
Where:
  CYP(3) = any of CYP1A1, CYP1A2, CYP1B1, CYP4A11 (Cyp4a8), CYP2U1, Homologues of CYP4F2
  Homologues of CYP4F2 = any of CYP4F2 (Cyp4f40), CYP4F2 (Cyp4f1), CYP4F3 (Cyp4f4), CYP4F2 (Cyp4f18)
References, PMID: 15258110, 9618440, 12432928, 14660610, 15611369
Follows, from another pathway: PLA2G4A (cPLA2) hydrolyzes phosphatidylcholine (in phospho-PLA2 pathway)

Reaction 5: Arachidonate is hydroxylated to 19-HETE by CYP(2)
Inputs: AA + H+ + O2 + NADPH
Outputs: NADP+ + H2O + 19-HETE
Compartment: endoplasmic reticulum lumen
Catalyst: CYP(2) [endoplasmic reticulum membrane], monooxygenase activity
Where:
  CYP(2) = any of CYP1A1, CYP1A2, CYP1B1, CYP4A11 (Cyp4a8), CYP2U1, Homologues of CYP2C19, CYP2C19 (Cyp2c7)
  Homologues of CYP2C19 = any of CYP2C19 (Cyp2c7), CYP2C19 (Cyp2c11)
References, PMID: 15258110, 9435160, 14660610, 15611369
Follows, from another pathway: PLA2G4A (cPLA2) hydrolyzes phosphatidylcholine (in phospho-PLA2 pathway)

Members (11): Cyp1a1, Cyp1a2, Cyp1b1, Cyp2c11, Cyp2c7, Cyp2u1, Cyp4a8, Cyp4f1, Cyp4f18, Cyp4f4, Cyp4f40